L-tryptophan degradation via kynurenine pathway in Parahoeflea halophila

Class: Amino-acid degradation. Proteins placed by automatic annotation (unreviewed entries).

Sub-pathway: L-kynurenine from L-tryptophan
Step 1 of 2: tryptophan 2,3-dioxygenase (EC 1.13.11.11). Genes: kynA (SAMN05877838_0425, A0A286HMJ2)
  L-tryptophan + O2 = N-formyl-L-kynurenine [RHEA:24536]
